One subsystem of EMBL GEMs Deinococcus gobiensis I 0, a genome-scale metabolic model of Deinococcus gobiensis I 0: 11 reactions and 12 genes.
The model file names no subsystems; reactions are grouped by the subsystem or pathway that their identifiers have in BiGG, VMH, KEGG or MetaCyc, so a group may be only a fragment of its pathway.

reaction | equation | compartment | EC | gene rule | PMID
Glucose 6-phosphate dehydrogenase | D-Glucose 6-phosphate + NADP+ <-> 6-phospho-D-glucono-1,5-lactone + H+ + NADPH | cytosol | 1.1.1.49 | WP_014695525.1 or WP_083847175.1 | -
Glucose 6 phosphate isomerase | D-Glucose 6-phosphate <-> Beta D glucose 6 phosphate | cytosol | 5.3.1.9 | - | -
Beta-D-Glucose-6-phosphate NADP+ 1-oxoreductase | NADP+ + Beta D glucose 6 phosphate -> 6-phospho-D-glucono-1,5-lactone + H+ + NADPH | cytosol | 1.1.1.49 | WP_083847175.1 | -
Phosphogluconate dehydrogenase | 6-Phospho-D-gluconate + NADP+ -> CO2 + NADPH + D-Ribulose 5-phosphate | cytosol | 1.1.1.44 | WP_014683867.1 or WP_050920753.1 | -
Ribulose 5-phosphate 3-epimerase | D-Ribulose 5-phosphate <-> D-Xylulose 5-phosphate | cytosol | 5.1.3.1 | WP_014685077.1 | -
Transketolase | Alpha-D-Ribose 5-phosphate + D-Xylulose 5-phosphate <-> Glyceraldehyde 3-phosphate + Sedoheptulose 7-phosphate | cytosol | 2.2.1.1 | WP_043802757.1 or (WP_014695760.1 and WP_083847388.1) | -
Transaldolase | Glyceraldehyde 3-phosphate + Sedoheptulose 7-phosphate <-> D-Erythrose 4-phosphate + D-Fructose 6-phosphate | cytosol | 2.2.1.2 | WP_014684975.1 | -
Sedoheptulose 1,7-bisphosphate D-glyceraldehyde-3-phosphate-lyase | Sedoheptulose 1,7-bisphosphate <-> Dihydroxyacetone phosphate + D-Erythrose 4-phosphate | cytosol | 4.1.2.13 | WP_014683839.1 | -
Transketolase | D-Erythrose 4-phosphate + D-Xylulose 5-phosphate <-> D-Fructose 6-phosphate + Glyceraldehyde 3-phosphate | cytosol | 2.2.1.1 | WP_043802757.1 or (WP_014695760.1 and WP_083847388.1) | -
Phosphofructokinase (s7p) | ATP + Sedoheptulose 7-phosphate -> ADP + H+ + Sedoheptulose 1,7-bisphosphate | cytosol | 2.7.1.11 | WP_043803161.1 | -
Sedoheptulose-bisphosphatase | H2O + Sedoheptulose 1,7-bisphosphate -> Phosphate + Sedoheptulose 7-phosphate | cytosol | 3.1.3.37 | WP_014686006.1 | -

Genes: WP_014683839.1, WP_083847175.1, WP_014695525.1, WP_014683867.1, WP_050920753.1, WP_043803161.1, WP_014685077.1, WP_014686006.1, WP_014684975.1, WP_043802757.1, WP_014695760.1, WP_083847388.1

Subsystem: Pentose phosphate pathway